[Clostridium]_celerecrescens_strain_152B_SEED_model (LuisSoares/MMinte): Phenylalanine metabolism
Organism: Lacrimispora celerecrescens
4 reactions and 10 genes.
The model file names no subsystems; reactions are grouped by the subsystem or pathway that their identifiers have in BiGG, VMH, KEGG or MetaCyc, so a group may be only a fragment of its pathway.

reaction | equation | compartment | EC | gene rule | PMID
acetaldehyde:NAD+ oxidoreductase (CoA-acetylating) | NAD + CoA + Acetaldehyde <-> NADH + Acetyl-CoA + H+ | cytosol_0 | 1.2.1.10 | RefSeq.29354.3.JPME01000029.CDS.13693.15240.fwd or RefSeq.29354.3.JPME01000040.CDS.20433.23048.fwd or fig|29354.3.peg.4013 or fig|29354.3.peg.4443 or fig|29354.3.peg.4001 or fig|29354.3.peg.3224 | -
2 Hydroxy 6 oxonona 2 4 diene 1 9 dioate succinylhydrolase | H2O + 2-Hydroxy-6-oxonona-2,4-diene-1,9-dioate -> Succinate + H+ + Oxopent-4-enoate | cytosol_0 | 3.7.1.-, 3.7.1.14 | fig|29354.3.peg.2039 | -
2-hydroxy-6-ketononotrienedioate hydrolase | H2O + 2-Hydroxy-6-ketononatrienedioate -> H+ + Fumarate + Oxopent-4-enoate | cytosol_0 | 3.7.1.-, 3.7.1.14 | fig|29354.3.peg.2039 | -
L-Phenylalanine:2-oxoglutarate aminotransferase | 2-Oxoglutarate + L-Phenylalanine <-> L-Glutamate + Phenylpyruvate | cytosol_0 | 2.6.1.1, 2.6.1.5, 2.6.1.57 | fig|29354.3.peg.1169 or ((fig|29354.3.peg.1168 or RefSeq.29354.3.JPME01000008.CDS.100276.101328.rev) and unknown gene) | -

Genes: RefSeq.29354.3.JPME01000029.CDS.13693.15240.fwd, RefSeq.29354.3.JPME01000040.CDS.20433.23048.fwd, fig|29354.3.peg.4013, fig|29354.3.peg.4443, fig|29354.3.peg.4001, fig|29354.3.peg.3224, fig|29354.3.peg.2039, fig|29354.3.peg.1169, fig|29354.3.peg.1168, RefSeq.29354.3.JPME01000008.CDS.100276.101328.rev